Long-term potentiation - Lemur catta (Ring-tailed lemur)
KEGG pathway lcat04720
Organism: Lemur catta (Ring-tailed lemur) (Eukaryotes > Animals > Mammals > Primates)
Projected from a reference pathway through KEGG orthologs, so not all of it need apply to this organism.
Class: Organismal Systems > Nervous system

Hippocampal long-term potentiation (LTP), a long-lasting increase in synaptic efficacy, is the molecular basis for learning and memory. Tetanic stimulation of afferents in the CA1 region of the hippocampus induces glutamate release and activation of glutamate receptors in dendritic spines. A large increase in [Ca2+]i resulting from influx through NMDA receptors leads to constitutive activation of CaM kinase II (CaM KII) . Constitutively active CaM kinase II phosphorylates AMPA receptors, resulting in potentiation of the ionic conductance of AMPA receptors. Early-phase LTP (E-LTP) expression is due, in part, to this phosphorylation of the AMPA receptor. It is hypothesized that postsynaptic Ca2+ increases generated through NMDA receptors activate several signal transduction pathways including the Erk/MAP kinase and cAMP regulatory pathways. The convergence of these pathways at the level of the CREB/CRE transcriptional pathway may increase expression of a family of genes required for late-phase LTP (L-LTP).

Interactions and regulation (reference wiring, genes placed by orthology)
* L-Glutamate activates GRIA1/GRIA2, GRIN1 group (GRIN1, GRIN2A, GRIN2B, GRIN2C, GRIN2D) and GRM1/GRM5.
* GRIA1/GRIA2 acts indirectly on GRIN1 group.
* GRIN1 group is linked to CALML3 group (CALML3, CALML5, CALM3, CALML4, CALML6, CALM2, CALM1, 123636681 [CALM]) via Calcium cation.
* CALML3 group is linked to CACNA1C and ITPR1/ITPR2/ITPR3 via Calcium cation.
* CALML3 group activates PPP3CC group (PPP3CC, PPP3CA, PPP3CB, PPP3R1, PPP3R2), ADCY1/ADCY8, CAMK2D group (CAMK2D, CAMK2A, CAMK2B, CAMK2G), HRAS/KRAS/NRAS and CAMK4.
* ADCY1/ADCY8 is linked to PRKACB/PRKACA and RAPGEF3 via 3',5'-Cyclic AMP.
* RAPGEF3 activates RAP1A/RAP1B.
* RAP1A/RAP1B activates BRAF/RAF1/ARAF.
* BRAF/RAF1/ARAF activates MAP2K1/MAP2K2.
* MAP2K1/MAP2K2 activates MAPK1/MAPK3.
* MAPK1/MAPK3 activates RPS6KA2/RPS6KA1.
* RPS6KA2/RPS6KA1 activates ATF4 by phosphorylation.
* PRKACB/PRKACA activates RAP1A/RAP1B and MAPK1/MAPK3.
* PRKACB/PRKACA activates GRIA1/GRIA2 and PPP1R1A by phosphorylation.
* PPP1R1A inhibits PPP1CC/PPP1CB/PPP1CA.
* PPP1CC/PPP1CB/PPP1CA inhibits CAMK2D group.
* CAMK2D group activates GRM1/GRM5.
* CAMK2D group activates GRIA1/GRIA2 by phosphorylation.
* CAMK2D group acts indirectly on MAPK1/MAPK3.
* GRM1/GRM5 activates GNAQ.
* GNAQ activates PLCB4 group (PLCB4, PLCB1, PLCB2, PLCB3).
* PLCB4 group is linked to PRKCA/PRKCB/PRKCG via Diacylglycerol.
* PLCB4 group is linked to ITPR1/ITPR2/ITPR3 via D-myo-Inositol 1,4,5-trisphosphate.
* PRKCA/PRKCB/PRKCG acts indirectly on GRIN1 group.
* PPP3CC group inhibits PPP1R1A.
* HRAS/KRAS/NRAS activates BRAF/RAF1/ARAF.
* CAMK4 activates CREBBP/EP300 by phosphorylation.
* CREBBP/EP300 binds ATF4.

Genes
* PRKCA (123621118): protein kinase C alpha type isoform X1 [K02677; EC 2.7.11.13]
* PLCB4 (123622057): 1-phosphatidylinositol 4,5-bisphosphate phosphodiesterase beta-4 isoform X1 [K05858; EC 3.1.4.11]
* PLCB1 (123622065): 1-phosphatidylinositol 4,5-bisphosphate phosphodiesterase beta-1 isoform X1 [K05858; EC 3.1.4.11]
* CALML3 (123623035): calmodulin-like protein 3 [K02183]
* CALML5 (123623036): calmodulin-like protein 5 [K02183]
* ITPR1 (123623574): inositol 1,4,5-trisphosphate receptor type 1 isoform X1 [K04958]
* GRIN2D (123623873): glutamate receptor ionotropic, NMDA 2D [K05212]
* CALM3 (123623919): calmodulin-3 [K02183]
* PLCB2 (123624366): 1-phosphatidylinositol 4,5-bisphosphate phosphodiesterase beta-2 isoform X1 [K05858; EC 3.1.4.11]
* PRKCG (123624654): LOW QUALITY PROTEIN: protein kinase C gamma type [K19663; EC 2.7.11.13]
* PPP1CC (123626056): serine/threonine-protein phosphatase PP1-gamma catalytic subunit [K06269; EC 3.1.3.16]
* MAPK1 (123626228): mitogen-activated protein kinase 1 [K04371; EC 2.7.11.24]
* PPP3CC (123626515): serine/threonine-protein phosphatase 2B catalytic subunit gamma isoform isoform X1 [K04348; EC 3.1.3.16]
* PPP3CA (123627290): serine/threonine-protein phosphatase 2B catalytic subunit alpha isoform isoform X1 [K04348; EC 3.1.3.16]
* CAMK2D (123627700): calcium/calmodulin-dependent protein kinase type II subunit delta isoform X1 [K04515; EC 2.7.11.17]
* ARAF (123628637): serine/threonine-protein kinase A-Raf isoform X1 [K08845; EC 2.7.11.1]
* MAP2K1 (123631625): dual specificity mitogen-activated protein kinase kinase 1 [K04368; EC 2.7.12.2]
* CALML4 (123631755): calmodulin-like protein 4 [K02183]
* CREBBP (123632318): CREB-binding protein isoform X1 [K04498; EC 2.3.1.48]
* GRIN2A (123632367): glutamate receptor ionotropic, NMDA 2A isoform X1 [K05209]
* PRKCB (123632490): protein kinase C beta type isoform X1 [K19662; EC 2.7.11.13]
* MAPK3 (123632778): mitogen-activated protein kinase 3 isoform X1 [K04371; EC 2.7.11.24]
* ITPR3 (123632820): inositol 1,4,5-trisphosphate receptor type 3 isoform X1 [K04960]
* GRM1 (123633346): metabotropic glutamate receptor 1 isoform X1 [K04603]
* RPS6KA2 (123633454): ribosomal protein S6 kinase alpha-2 isoform X1 [K04373; EC 2.7.11.1]
* MAP2K2 (123633879): dual specificity mitogen-activated protein kinase kinase 2 [K04369; EC 2.7.12.2]
* RPS6KA1 (123634356): ribosomal protein S6 kinase alpha-1 isoform X1 [K04373; EC 2.7.11.1]
* CALML6 (123634905): LOW QUALITY PROTEIN: calmodulin-like protein 6 [K02183]
* RAP1A (123635037): ras-related protein Rap-1A [K04353]
* NRAS (123635081): GTPase NRas [K07828]
* PRKACB (123635476): cAMP-dependent protein kinase catalytic subunit beta isoform X1 [K04345; EC 2.7.11.11]
* 123636681: calmodulin-alpha-like [K02183]
* PPP1CB (123636756): serine/threonine-protein phosphatase PP1-beta catalytic subunit [K06269; EC 3.1.3.16]
* CALM2 (123636893): calmodulin-2 [K02183]
* PPP3R1 (123636996): calcineurin subunit B type 1 [K06268]
* PRKACA (123637748): cAMP-dependent protein kinase catalytic subunit alpha isoform X1 [K04345; EC 2.7.11.11]
* GRIA1 (123638043): glutamate receptor 1 isoform X1 [K05197]
* CAMK2A (123638072): calcium/calmodulin-dependent protein kinase type II subunit alpha [K04515; EC 2.7.11.17]
* RAF1 (123638125): RAF proto-oncogene serine/threonine-protein kinase isoform X1 [K04366; EC 2.7.11.1]
* GRIA2 (123638517): glutamate receptor 2 isoform X1 [K05198]
* RAP1B (123639540): ras-related protein Rap-1b [K07836]
* PPP1R1A (123639725): protein phosphatase 1 regulatory subunit 1A isoform X1 [K08050]
* ITPR2 (123639915): inositol 1,4,5-trisphosphate receptor type 2 isoform X1 [K04959]
* KRAS (123639921): GTPase KRas [K07827]
* GRIN2B (123639979): glutamate receptor ionotropic, NMDA 2B [K05210]
* CACNA1C (123640189): voltage-dependent L-type calcium channel subunit alpha-1C isoform X1 [K04850]
* EP300 (123640316): histone acetyltransferase p300 [K04498; EC 2.3.1.48]
* ATF4 (123640339): cyclic AMP-dependent transcription factor ATF-4 [K04374]
* RAPGEF3 (123640470): rap guanine nucleotide exchange factor 3 isoform X1 [K08014]
* PLCB3 (123641430): 1-phosphatidylinositol 4,5-bisphosphate phosphodiesterase beta-3 isoform X1 [K05858; EC 3.1.4.11]
* GRM5 (123642238): metabotropic glutamate receptor 5 isoform X1 [K04604]
* PPP1CA (123642855): serine/threonine-protein phosphatase PP1-alpha catalytic subunit [K06269; EC 3.1.3.16]
* HRAS (123642937): GTPase HRas isoform X1 [K02833]
* ADCY8 (123644339): adenylate cyclase type 8 isoform X1 [K08048; EC 4.6.1.1]
* GRIN1 (123645581): glutamate receptor ionotropic, NMDA 1 [K05208]
* CALM1 (123645611): calmodulin-1 [K02183]
* PPP3R2 (123645740): calcineurin subunit B type 2 [K06268]
* GNAQ (123646308): guanine nucleotide-binding protein G(q) subunit alpha [K04634]
* ADCY1 (123647256): adenylate cyclase type 1 [K08041; EC 4.6.1.1]
* CAMK2B (123647608): calcium/calmodulin-dependent protein kinase type II subunit beta isoform X1 [K04515; EC 2.7.11.17]
* BRAF (123647642): serine/threonine-protein kinase B-raf isoform X1 [K04365; EC 2.7.11.1]
* CAMK4 (123648496): calcium/calmodulin-dependent protein kinase type IV isoform X1 [K05869; EC 2.7.11.17]
* CAMK2G (123650285): calcium/calmodulin-dependent protein kinase type II subunit gamma isoform X1 [K04515; EC 2.7.11.17]
* PPP3CB (123650296): serine/threonine-protein phosphatase 2B catalytic subunit beta isoform isoform X1 [K04348; EC 3.1.3.16]
* GRIN2C (123650764): glutamate receptor ionotropic, NMDA 2C [K05211]

Compounds on the reference map, across all species
L-Glutamate; Calcium cation; Diacylglycerol; Magnesium cation; 3',5'-Cyclic AMP; D-myo-Inositol 1,4,5-trisphosphate; Sodium cation

Related pathways
* MAPK signaling pathway; Calcium signaling pathway; Glutamatergic synapse
